Organism: Bambusicola thoracicus. Proteins placed by automatic annotation (unreviewed entries).

Sub-pathway: 5-phospho-alpha-D-ribose 1-diphosphate from D-ribose 5-phosphate (route I)
Step 1 of 1: ribose-phosphate diphosphokinase (EC 2.7.6.1). Genes: CIB84_013747 (A0A2P4SEG9)
  D-ribose 5-phosphate + ATP = 5-phospho-alpha-D-ribose 1-diphosphate + AMP + H(+) [RHEA:15609]

Pathway: 5-phospho-alpha-D-ribose 1-diphosphate biosynthesis (metabolic intermediate biosynthesis) in Bambusicola thoracicus.
